AGORA2 Blautia wexlerae ERR1022296: Reactions with no subsystem
Organism: Blautia wexlerae ERR1022296
5 reactions and 14 genes.

reaction | equation | compartment | EC | gene rule | PMID
ATPS4: ATP synthase (four protons for one ATP) | ADP [cytosol] + 4 H+ [extracellular space] + phosphate [cytosol] → ATP [cytosol] + H2O [cytosol] + 3 H+ [cytosol] | several | 3.6.3.14 | (ERR1022296.contigs.RAST.CDS.1475 or ERR1022296.contigs.RAST.CDS.3567) and ERR1022296.contigs.RAST.CDS.1479 and unknown gene and (ERR1022296.contigs.RAST.CDS.3565 or ERR1022296.contigs.RAST.CDS.1473) and unknown genes and (ERR1022296.contigs.RAST.CDS.1474 or ERR1022296.contigs.RAST.CDS.3566) and (ERR1022296.contigs.RAST.CDS.1472 or ERR1022296.contigs.RAST.CDS.3564) and (ERR1022296.contigs.RAST.CDS.3563 or ERR1022296.contigs.RAST.CDS.1471) | -
NADH10: NADH dehydrogenase (menaquinone-8 & 0 protons) | H+ + Menaquinone 8 + NADH → Menaquinol 8 + NAD+ | cytosol | 1.6.5.3 | ERR1022296.contigs.RAST.CDS.13 or ERR1022296.contigs.RAST.CDS.1796 or ERR1022296.contigs.RAST.CDS.3457 | -
NADH5: NADH dehydrogenase (ubiquinone-8 ) | H+ + NADH + Ubiquinone-8 → NAD+ + Ubiquinol-8 | cytosol | 1.6.5.3 | ERR1022296.contigs.RAST.CDS.13 or ERR1022296.contigs.RAST.CDS.1796 or ERR1022296.contigs.RAST.CDS.3457 | -
NADH9: NADH dehydrogenase (demethylmenaquinone-8 & 0 protons) | 2-Demethylmenaquinone 8 + H+ + NADH → 2-Demethylmenaquinol 8 + NAD+ | cytosol | 1.6.5.3 | ERR1022296.contigs.RAST.CDS.3457 or ERR1022296.contigs.RAST.CDS.1796 or ERR1022296.contigs.RAST.CDS.13 | -
bio1 | 0.0030965 10-Formyltetrahydrofolate + 0.0030965 2-Demethylmenaquinone 8 + 0.0030965 5-Methyltetrahydrofolate + 0.0030965 acyl carrier protein + 0.025011 Peptidoglycan polymer (n subunits) + 0.0030965 Adenosylcobalamin + 0.42793 L-alanine + 0.0030965 S-Adenosyl-L-methionine + 0.2467 L-arginine + 0.20083 L-asparagine + 0.20083 L-aspartate + 40.1102 ATP + 0.0030965 calcium(2+) + 0.0030965 Chloride + 0.010648 cardiolipin (tetraoctadecanoyl, n-C18:0) + 0.010648 cardiolipin (14-methyl-hexadecanoyl, anteiso-C17) + 0.010648 cardiolipin (15-methyl-hexadecanoyl, iso-C17) + 0.0030965 CoA + 0.0030965 Co2+ + 0.084104 CTP + 0.0030965 Cu2+ + 0.076147 L-cysteine + 0.018851 dATP + 0.013193 dCTP + 0.013193 dGTP + DNA replication + 0.018851 dTTP + 0.0030965 FAD + 0.0030965 Fe2+ + 0.0030965 Fe3+ + 0.21909 L-glutamine + 0.21909 L-glutamate + 0.50987 Glycine + 0.001806 glycerol teichoic acid (n=45), linked, unsubstituted + 0.001806 glycerol teichoic acid (n=45), linked, D-ala substituted + 0.001806 glycerol teichoic acid (n=45), linked, glucose substituted + 0.0030965 Reduced glutathione + 0.13541 GTP + 35.5403 H2O + 0.079264 L-histidine + 0.2418 L-isoleucine + 0.0030965 potassium + 0.37539 L-leucine + 0.28544 L-lysine + 0.1278 L-methionine + 0.0030965 magnesium + 0.0030965 Mn2+ + 0.0030965 Menaquinone 8 + 0.0030965 NAD+ + 0.0030965 NADP+ + 0.010648 phosphatidylethanolamine (dioctadecanoyl, n-C18:0) + 0.010648 Phosphatidylethanolamine (14-methyl-hexadecanoyl, anteiso-C17) + 0.010648 Phosphatidylethanolamine (15-methyl-hexadecanoyl, iso-C17) + 0.010648 Phosphatidylglycerol (dioctadecanoyl, n-C18:0) + 0.010648 Phosphatidylglycerol (14-methyl-hexadecanoyl, anteiso-C17) + 0.010648 Phosphatidylglycerol (15-methyl-hexadecanoyl, iso-C17) + 0.15452 L-phenylalanine + 0.0030965 Protoheme + 0.18435 L-proline + Protein biosynthesis + 0.0030965 Putrescine + 0.0030965 Pyridoxal 5-phosphate + 0.0030965 Ubiquinone-8 + 0.0030965 Riboflavin + RNA transcription + 0.17946 L-serine + 0.0030965 Siroheme + 0.0030965 sulfate + 0.0030965 Spermidine + 0.001885 minor teichoic acid (acetylgalactosamine glucose phosphate, n=30) + 0.001806 teichuronic acid (GlcA + GalNac, 45 repeating unit) + 0.0030965 5,6,7,8-Tetrahydrofolate + 0.0030965 Thiamine diphosphate + 0.21107 L-threonine + 0.047202 L-tryptophan + 0.12068 L-tyrosine + 0.025011 Undecaprenyl diphosphate + 0.001806 UDP-D-glucuronate + 0.090832 UTP + 0.35223 L-valine + 0.0030965 Zinc → 0.025011 Peptidoglycan polymer (n-1 subunits) + 40 ADP + 0.0030965 apoprotein + Produced biomass + 0.0030965 Cobinamide + 0.0030965 5,6-Dimethylbenzimidazole + 40 H+ + 39.9969 phosphate + 0.48461 Diphosphate | cytosol | - | - | -